A KEGG organism pathway
Organism: Flavobacterium cupriresistens (Prokaryotes > Bacteria > Bacteroidota > Flavobacterium)
Genes are placed on KEGG's reference pathway by orthology. The organism may not use every step.

Reaction sequence 1 (genes listed for only part of it):
1) GTP => 2,5-Diamino-6-(5-phospho-D-ribosylamino)pyrimidin-4(3H)-one. GTP + 4 H2O <=> Formate + 2,5-Diamino-6-(5-phospho-D-ribosylamino)pyrimidin-4(3H)-one + 2 Orthophosphate (R00425, EC 3.5.4.25). Catalysed by 3,4-dihydroxy 2-butanone 4-phosphate synthase / GTP cyclohydrolase II: ribB (LNP23_11000).
2) 2,5-Diamino-6-(5-phospho-D-ribosylamino)pyrimidin-4(3H)-one => 5-Amino-6-(5'-phosphoribosylamino)uracil. 2,5-Diamino-6-(5-phospho-D-ribosylamino)pyrimidin-4(3H)-one + H2O <=> 5-Amino-6-(5'-phosphoribosylamino)uracil + Ammonia (R03459, EC 3.5.4.26). Catalysed by diaminohydroxyphosphoribosylaminopyrimidine deaminase / 5-amino-6-(5-phosphoribosylamino)uracil reductase: ribD (LNP23_22815).
3) 5-Amino-6-(5'-phosphoribosylamino)uracil => 5-Amino-6-(5'-phospho-D-ribitylamino)uracil. 5-Amino-6-(5'-phospho-D-ribitylamino)uracil + NADP+ <=> 5-Amino-6-(5'-phosphoribosylamino)uracil + NADPH + H+ (R03458, EC 1.1.1.193). Catalysed by diaminohydroxyphosphoribosylaminopyrimidine deaminase / 5-amino-6-(5-phosphoribosylamino)uracil reductase: ribD.
4) 5-Amino-6-(5'-phospho-D-ribitylamino)uracil => 5-Amino-6-(1-D-ribitylamino)uracil. Reaction R07280. No gene is listed for this step.
5) New starting compound: D-Ribulose 5-phosphate => L-3,4-Dihydroxybutan-2-one 4-phosphate. D-Ribulose 5-phosphate <=> L-3,4-Dihydroxybutan-2-one 4-phosphate + Formate (R07281, EC 4.1.99.12). Catalysed by 3,4-dihydroxy 2-butanone 4-phosphate synthase / GTP cyclohydrolase II: ribB.
6) 5-Amino-6-(1-D-ribitylamino)uracil + L-3,4-Dihydroxybutan-2-one 4-phosphate => 6,7-Dimethyl-8-(D-ribityl)lumazine. 5-Amino-6-(1-D-ribitylamino)uracil + L-3,4-Dihydroxybutan-2-one 4-phosphate <=> 6,7-Dimethyl-8-(D-ribityl)lumazine + 2 H2O + Orthophosphate (R04457, EC 2.5.1.78). Catalysed by 6,7-dimethyl-8-ribityllumazine synthase: ribH (LNP23_01045).
7) 6,7-Dimethyl-8-(D-ribityl)lumazine => Riboflavin. 2 6,7-Dimethyl-8-(D-ribityl)lumazine <=> Riboflavin + 5-Amino-6-(1-D-ribitylamino)uracil (R00066, EC 2.5.1.9). Catalysed by riboflavin synthase: LNP23_03180.
8) Riboflavin => FMN. ATP + Riboflavin <=> ADP + FMN (R00549, EC 2.7.1.26). Catalysed by riboflavin kinase / FMN adenylyltransferase: LNP23_03750.
9) FMN => FAD. ATP + FMN <=> Diphosphate + FAD (R00161, EC 2.7.7.2). Catalysed by riboflavin kinase / FMN adenylyltransferase: LNP23_03750.

Name of this pathway: Riboflavin metabolism - Flavobacterium cupriresistens
KEGG pathway fcg00740
Class: Metabolism > Metabolism of cofactors and vitamins
